Glycine, serine and threonine metabolism in Pelagibacterium halotolerans B2
Subsystem of EMBL GEMs Pelagibacterium halotolerans B2, a genome-scale metabolic model of Pelagibacterium halotolerans B2. It holds 3 reactions and 4 genes.
The model file names no subsystems; reactions are grouped by the subsystem or pathway that their identifiers have in BiGG, VMH, KEGG or MetaCyc, so a group may be only a fragment of its pathway.

- Betaine aldehyde + H2O + Nicotinamide adenine dinucleotide → Glycine betaine + 2 H+ + Nicotinamide adenine dinucleotide - reduced in the cytosol. Betaine-aldehyde dehydrogenase (EC 1.2.1.8), encoded by WP_014131705.1 or WP_014132963.1.
- Hydrogen sulfide + L-Serine → L-Cysteine + H2O in the cytosol. L-cysteine (EC 4.2.1.22), encoded by WP_014131287.1.
- L-Serine → H+ + Pyruvate + Ammonia in the cytosol. SER AL (EC 4.3.1.19), encoded by WP_014129871.1.

Genes: WP_014131705.1, WP_014132963.1, WP_014131287.1, WP_014129871.1